A KEGG organism pathway
Organism: Corynebacterium ramonii FRC0011 (Prokaryotes > Bacteria > Actinomycetota > Corynebacterium)
Derived from the reference map by orthology, which does not show that the pathway is active here.

## Reactions
  Dolichyl phosphate D-mannose + [Protein]-L-serine <=> Dolichyl phosphate + G13027 (R07620, EC 2.4.1.109). Catalysed by dolichyl-phosphate-mannose-protein mannosyltransferase: CulFRC11_0721.

The pathway described above: Other types of O-glycan biosynthesis - Corynebacterium ramonii FRC0011
KEGG pathway cus00514
Class: Metabolism > Glycan biosynthesis and metabolism
